Heme A biosynthesis in Planococcus versutus

Class: Porphyrin-containing compound metabolism. Proteins placed by automatic annotation (unreviewed entries).

Sub-pathway: heme A from heme O
Step 1 of 1: heme a synthase (EC 1.17.99.9). Genes: ctaA (I858_012790, A0A1B1S3W2)
  Fe(II)-heme o + 2 A + H2O = Fe(II)-heme a + 2 AH2 [RHEA:63388]
